Organism: Brassica rapa
Source: MapMan bin assignment (PLAZA 5.0)

Genes assigned to this bin (1):
- BraA10t42428Z

MapMan bin: Protein biosynthesis > ribosome biogenesis > large ribosomal subunit (LSU) > LSU processome > pre-60S ribosomal subunit nuclear assembly > assembly factor (NOP16)
Identifier: 17.1.2.2.1.6
Parent bin: Protein biosynthesis > ribosome biogenesis > large ribosomal subunit (LSU) > LSU processome > pre-60S ribosomal subunit nuclear assembly
